One subsystem of EMBL GEMs Chryseobacterium taihuense CGMCC 1 10941, a genome-scale metabolic model of Chryseobacterium taihuense CGMCC 1 10941: 11 reactions and 14 genes.
The model file names no subsystems; reactions are grouped by the subsystem or pathway that their identifiers have in BiGG, VMH, KEGG or MetaCyc, so a group may be only a fragment of its pathway.

- CoA + S Succinyldihydrolipoamide → Succinyl-CoA + Dihydrolipoamide in the cytosol. Oxoglutarate dehydrogenase (dihydrolipoamide S-succinyltransferase) (EC 2.3.1.61), encoded by WP_089742791.1 or WP_089745302.1.
- ATP + CoA + Succinate ⇌ ADP + Phosphate + Succinyl-CoA in the cytosol. Succinyl-CoA synthetase (ADP-forming) (EC 6.2.1.5), encoded by WP_089743108.1 and WP_089745341.1.
- Fumarate + H2O ⇌ L-Malate in the cytosol. Fumarase (EC 4.2.1.2), encoded by WP_089744693.1 or WP_089744694.1.
- L-Malate + NAD+ ⇌ H+ + NADH + Oxaloacetate in the cytosol. Malate dehydrogenase (EC 1.1.1.37), encoded by WP_089742143.1.
- Acetyl-CoA + H2O + Oxaloacetate → Citrate + CoA + H+ in the cytosol. Citrate synthase (EC 2.3.3.3), encoded by WP_089745098.1.
- Citrate ⇌ Isocitrate in the cytosol. Aconitase (EC 4.2.1.3), encoded by WP_089741608.1 or WP_089741610.1.
- Cis-Aconitate + H2O ⇌ Isocitrate in the cytosol. Aconitase (half-reaction B, Isocitrate hydro-lyase) (EC 4.2.1.3), encoded by WP_089741610.1.
- Isocitrate + NADP+ ⇌ 2-Oxoglutarate + CO2 + NADPH in the cytosol. Isocitrate dehydrogenase (NADP) (EC 1.1.1.42), encoded by WP_089742172.1.
- 2-Oxoglutarate + CoA + NAD+ → CO2 + NADH + Succinyl-CoA in the cytosol. 2-Oxogluterate dehydrogenase (EC 2.3.1.61), encoded by WP_089740928.1 and WP_089742791.1 and WP_089742793.1.
- 2-Oxoglutarate + H+ → CO2 + Succinic semialdehyde in the cytosol. 2 oxoglutarate decarboxylase (EC 4.1.1.71), encoded by WP_089743440.1.
- Citrate ⇌ Cis-Aconitate + H2O in the cytosol. Aconitase (half-reaction A, Citrate hydro-lyase) (EC 4.2.1.3), encoded by WP_089741610.1.

Genes: WP_089741608.1, WP_089741610.1, WP_089742791.1, WP_089745302.1, WP_089740928.1, WP_089742793.1, WP_089745098.1, WP_089744693.1, WP_089744694.1, WP_089742172.1, WP_089742143.1, WP_089743440.1, WP_089743108.1, WP_089745341.1

Subsystem: Citric Acid Cycle